Organism: Panicum hallii
Source: MapMan bin assignment (PLAZA 5.0)

Genes assigned to this bin (1):
- Pahal.2G260400

MapMan bin: RNA biosynthesis > RNA polymerase II-dependent transcription > transcription co-activation > TFIId complex > component TAF2
Identifier: 15.3.4.2.3
Parent bin: RNA biosynthesis > RNA polymerase II-dependent transcription > transcription co-activation > TFIId complex
